Tricarboxylic acid cycle in Chitinophaga ginsengisoli

Class: Carbohydrate metabolism. Proteins placed by automatic annotation (unreviewed entries).

Sub-pathway: (S)-malate from fumarate
Step 1 of 1: fumarate hydratase (EC 4.2.1.2). Genes: fumC (CLV42_12014, A0A2P8FM15)
  (S)-malate = fumarate + H2O [RHEA:12460]

Sub-pathway: oxaloacetate from (S)-malate (quinone route)
Step 1 of 1: malate dehydrogenase (quinone) (EC 1.1.5.4). Genes: mqo (CLV42_105223, A0A2P8GA65)
  (S)-malate + a quinone = a quinol + oxaloacetate [RHEA:46012]

Sub-pathway: isocitrate from oxaloacetate
Step 2 of 2: aconitate hydratase (EC 4.2.1.3). Genes: CLV42_106340 (A0A2P8G7Q5)
  citrate = D-threo-isocitrate [RHEA:10336]

Sub-pathway: succinate from succinyl-CoA (ligase route)
Step 1 of 1: succinate--CoA ligase (ADP-forming) (EC 6.2.1.5); succinate--CoA ligase (GDP-forming) (EC 6.2.1.4). Genes: sucC (CLV42_10454, A0A2P8GCQ3), sucD (CLV42_101770, A0A2P8GPW6)
  succinate + ATP + CoA = succinyl-CoA + ADP + phosphate [RHEA:17661]
  GTP + succinate + CoA = succinyl-CoA + GDP + phosphate [RHEA:22120]

Not placed at a step:
Other members. Genes: CLV42_10360 (A0A2P8GGJ4), CLV42_101938 (A0A2P8GQB9)
